L-threonine degradation via oxydo-reductase pathway in Rubellimicrobium mesophilum DSM 19309

Class: Amino-acid degradation. Proteins placed by automatic annotation (unreviewed entries).

Sub-pathway: glycine from L-threonine
Step 2 of 2: glycine C-acetyltransferase (EC 2.3.1.29). Genes: kbl (Rumeso_03929, A0A017HKG2)
  glycine + acetyl-CoA = (2S)-2-amino-3-oxobutanoate + CoA [RHEA:20736]
